Galactose metabolism - Actinoplanes ianthinogenes
KEGG pathway aih00052
Organism: Actinoplanes ianthinogenes (Prokaryotes > Bacteria > Actinomycetota > Actinoplanes)
The steps and any description are KEGG's general ones. This genome's genes are matched to them by orthology.
Class: Metabolism > Carbohydrate metabolism

Galactose degradation, Leloir pathway, galactose => alpha-D-glucose-1P (module M00632, complete in this genome):
1. D-Galactose <=> alpha-D-Galactose (R10619, EC 5.1.3.3). Catalysed by aldose 1-epimerase: Aiant_06260, galM (Aiant_46380), Aiant_66470.
2. alpha-D-Galactose => alpha-D-Galactose 1-phosphate. ATP + alpha-D-Galactose <=> ADP + alpha-D-Galactose 1-phosphate (R01092, EC 2.7.1.6). Catalysed by galactokinase: galK (Aiant_36350).
3. alpha-D-Galactose 1-phosphate + UDP-glucose <=> UDP-alpha-D-galactose + D-Glucose 1-phosphate. UDP-glucose + alpha-D-Galactose 1-phosphate <=> D-Glucose 1-phosphate + UDP-alpha-D-galactose (R00955, EC 2.7.7.12). Catalysed by UDPglucose--hexose-1-phosphate uridylyltransferase: galT (Aiant_50630).
4. UDP-alpha-D-galactose <=> UDP-glucose. UDP-glucose <=> UDP-alpha-D-galactose (R00291, EC 5.1.3.2). Catalysed by UDP-glucose 4-epimerase: galE_exoB (Aiant_35980), Aiant_36340, Aiant_37300, Aiant_47430.

Further reactions:
  D-Tagatose 6-phosphate <=> D-Tagatose 1,6-bisphosphate. D-Tagatose 6-phosphate + ATP <=> D-Tagatose 1,6-bisphosphate + ADP (R03236, EC 2.7.1.11). Catalysed by ATP-dependent phosphofructokinase / diphosphate-dependent phosphofructokinase: pfkA1 (Aiant_59460).
  D-Galactose => D-Galactonate. D-Galactose + Oxygen + H2O <=> D-Galactonate + Hydrogen peroxide (R01098, EC 1.1.3.9). Catalysed by galactose oxidase: Aiant_72240.
  D-Galactose <=> D-Tagatose (R13545, EC 5.3.1.4). Catalysed by L-arabinose isomerase: araA_1 (Aiant_08510), araA_2 (Aiant_12720).
  alpha-D-Glucose <=> alpha-D-Glucose 6-phosphate. ATP + alpha-D-Glucose <=> ADP + alpha-D-Glucose 6-phosphate (R01786, EC 2.7.1.2). Catalysed by glucokinase: Aiant_08440, Aiant_38590, glkA (Aiant_59330).
  Galactan => D-Galactose. Galactan + H2O <=> D-Galactose + Galactan (R01105, EC 3.2.1.23). Catalysed by beta-galactosidase: Aiant_14880, Aiant_25290, Aiant_54190.
  alpha-D-Galactosyl-(1->3)-1D-myo-inositol <=> D-Galactose + myo-Inositol. alpha-D-Galactosyl-(1->3)-1D-myo-inositol + H2O <=> myo-Inositol + D-Galactose (R01194, EC 3.2.1.22). Catalysed by alpha-galactosidase: galA_1 (Aiant_25250), galA_2 (Aiant_73560), galA_3 (Aiant_85540).
  Raffinose => Sucrose. Raffinose + H2O <=> D-Galactose + Sucrose (R01103, EC 3.2.1.22). Catalysed by alpha-galactosidase: galA_1, galA_2, galA_3.
  Sucrose => D-Glucose + D-Fructose. Sucrose + H2O <=> D-Fructose + D-Glucose (R00801, EC 3.2.1.10, 3.2.1.20, 3.2.1.26). Catalysed by oligo-1,6-glucosidase: agl (Aiant_26500); alpha-glucosidase: Aiant_20810, malZ (Aiant_26620), Aiant_54610, Aiant_71230; beta-fructofuranosidase: Aiant_74830.
  Raffinose => Melibiose. Raffinose + H2O <=> Melibiose + D-Fructose (R02410, EC 3.2.1.26). Catalysed by beta-fructofuranosidase: Aiant_74830.
  Melibiose => D-Galactose + D-Glucose. Melibiose + H2O <=> D-Galactose + D-Glucose (R01101, EC 3.2.1.22). Catalysed by alpha-galactosidase: galA_1, galA_2, galA_3.
  Stachyose => D-Galactose + Raffinose. Stachyose + H2O <=> Raffinose + D-Galactose (R03634, EC 3.2.1.22). Catalysed by alpha-galactosidase: galA_1, galA_2, galA_3.
  Stachyose => D-Gal alpha 1->6D-Gal alpha 1->6D-Glucose. Stachyose + H2O <=> D-Gal alpha 1->6D-Gal alpha 1->6D-Glucose + D-Fructose (R03635, EC 3.2.1.26). Catalysed by beta-fructofuranosidase: Aiant_74830.
  D-Gal alpha 1->6D-Gal alpha 1->6D-Glucose => Melibiose + D-Galactose. D-Gal alpha 1->6D-Gal alpha 1->6D-Glucose + H2O <=> D-Galactose + Melibiose (R05549, EC 3.2.1.22). Catalysed by alpha-galactosidase: galA_1, galA_2, galA_3.
  D-Glucose 1-phosphate <=> UDP-glucose. UTP + D-Glucose 1-phosphate <=> Diphosphate + UDP-glucose (R00289, EC 2.7.7.9). Catalysed by UTP--glucose-1-phosphate uridylyltransferase: Aiant_36680.
  D-Glucose 1-phosphate <=> alpha-D-Glucose 6-phosphate (R00959, EC 5.4.2.2). Catalysed by phosphoglucomutase: Aiant_74530.
  3-beta-D-Galactosyl-sn-glycerol <=> Glycerol + D-Galactose. 3-beta-D-Galactosyl-sn-glycerol + H2O <=> D-Galactose + Glycerol (R01104, EC 3.2.1.22). Catalysed by alpha-galactosidase: galA_1, galA_2, galA_3.
  Epimelibiose <=> D-Mannose + D-Galactose. Epimelibiose + H2O <=> D-Mannose + D-Galactose (R01329, EC 3.2.1.22). Catalysed by alpha-galactosidase: galA_1, galA_2, galA_3.
  Melibiitol <=> D-Sorbitol + D-Galactose. Melibiitol + H2O <=> D-Sorbitol + D-Galactose (R02926, EC 3.2.1.22). Catalysed by alpha-galactosidase: galA_1, galA_2, galA_3.

Compounds on the reference map, across all species:
UDP-glucose; D-Glucose; UDP-alpha-D-galactose; D-Fructose 6-phosphate; Sucrose; D-Fructose; D-Glucose 1-phosphate; Glycerone phosphate; Glycerol; D-Glyceraldehyde 3-phosphate; D-Galactose; myo-Inositol; D-Mannose; Lactose; alpha-D-Glucose; alpha-D-Galactose 1-phosphate; Raffinose; D-Glyceraldehyde; alpha-D-Glucose 6-phosphate; D-Sorbitol; D-Tagatose; D-Galactonate; alpha-D-Galactose; D-Tagatose 6-phosphate; D-Galactose 6-phosphate; N-Acetyl-D-galactosamine; 2-Dehydro-3-deoxy-D-galactonate; alpha-D-Galactosyl-(1->3)-1D-myo-inositol; 2-Dehydro-3-deoxy-6-phospho-D-galactonate; Stachyose; Galactitol; D-Galactosamine; D-Galactono-1,5-lactone; D-Galactono-1,4-lactone; UDP-alpha-D-galactofuranose; D-Tagatose 1,6-bisphosphate; Lactose 6'-phosphate; Melibiitol; Epimelibiose; 3-beta-D-Galactosyl-sn-glycerol; Melibiose; D-Gal alpha 1->6D-Gal alpha 1->6D-Glucose; Galactan; Galactitol 1-phosphate; N-Acetyl-D-galactosamine 6-phosphate; D-Galactosamine 6-phosphate

Modules complete in this genome:
  Galactose degradation, Leloir pathway, galactose => alpha-D-glucose-1P (M00632)
  UDP-Gal biosynthesis, Gal => UDP-Gal (M00554)

Related pathways:
  Glycolysis / Gluconeogenesis; Pentose phosphate pathway; Pentose and glucuronate interconversions; Fructose and mannose metabolism; Amino sugar and nucleotide sugar metabolism
